Organism: Oryzomonas rubra. Proteins placed by automatic annotation (unreviewed entries).

Sub-pathway: glycolate from 2-phosphoglycolate
Step 1 of 1: phosphoglycolate phosphatase (EC 3.1.3.18). Genes: ET418_17435 (A0A5A9X963)
  2-phosphoglycolate + H2O = glycolate + phosphate [RHEA:14369]

Pathway: glycolate biosynthesis (organic acid metabolism) in Oryzomonas rubra.
